Polypeptide chain elongation in Aminicella lysinilytica

Class: Protein biosynthesis. Proteins placed by automatic annotation (unreviewed entries).

Other members. Genes: efp (EV211_10645, A0A4R6Q9J4)
